Carbon fixation in photosynthetic organisms in unclassified Clostridiales 5 (metagenomic species pangenome msp_0759)
Subsystem of Gut microbiome atlas model msp_0759, a genome-scale metabolic model of unclassified Clostridiales 5 (metagenomic species pangenome msp_0759). It holds 3 reactions.
The model file names no subsystems; reactions are grouped by the subsystem or pathway that their identifiers have in BiGG, VMH, KEGG or MetaCyc, so a group may be only a fragment of its pathway.

1. D-Fructose-6-phosphate D-erythrose-4-phosphate-lyase (rxn00548), EC 4.1.2.9, 4.1.2.22
   Phosphate + H+ + D-fructose-6-phosphate → H2O + Acetylphosphate + D-Erythrose4-phosphate  (cytosol)

2. D-Fructose 6-phosphate:D-glyceraldehyde-3-phosphate glycolaldehyde (rxn00785), EC 2.2.1.1
   D-fructose-6-phosphate + Glyceraldehyde3-phosphate ⇌ D-Xylulose5-phosphate + D-Erythrose4-phosphate  (cytosol)

3. Sedoheptulose 1,7-bisphosphate D-glyceraldehyde-3-phosphate-lyase (rxn01334), EC 4.1.2.13
   Sedoheptulose 1,7-bisphosphate ⇌ Glycerone-phosphate + D-Erythrose4-phosphate  (cytosol)